Selenocysteinyl-tRNA(Sec) biosynthesis in Micromonospora mirobrigensis

Class: Aminoacyl-tRNA biosynthesis. Proteins placed by automatic annotation (unreviewed entries).

Sub-pathway: selenocysteinyl-tRNA(Sec) from L-seryl-tRNA(Sec) (bacterial route)
Step 1 of 1: L-seryl-tRNA(Sec) selenium transferase (EC 2.9.1.1). Genes: selA (GA0070564_10414, A0A1C4YEN4)
  L-seryl-tRNA(Sec) + selenophosphate + H(+) = L-selenocysteinyl-tRNA(Sec) + phosphate [RHEA:22728]
